730.57 (emmamglass/Bacterial_Pathogens_GENRE_Database): D-Glutamine and D-glutamate metabolism
Organism: Pseudactinobacillus ducreyi
3 reactions and 4 genes.
The model file names no subsystems; reactions are grouped by the subsystem or pathway that their identifiers have in BiGG, VMH, KEGG or MetaCyc, so a group may be only a fragment of its pathway.
Gene identifiers with a prefix, such as hdu:HD_0823, appear to be sequence matches in KEGG and can belong to other species.

1. UDP-N-acetylmuramate:L-alanine ligase (ADP-forming), EC 6.3.2.8
   L-Alanine + UDP-MurNAc + ATP → UDP-N-acetylmuramoyl-L-alanine + ADP + Phosphate + H+  (cytosol)
   Genes: hdu:HD_0823 or hsc:HVS_00520

2. UDP-N-acetylmuramoyl-L-alanine:D-glutamate ligase(ADP-forming), EC 6.3.2.9
   D-Glutamate + UDP-N-acetylmuramoyl-L-alanine + ATP → UDP-N-acetylmuramoyl-L-alanyl-D-glutamate + ADP + Phosphate + H+  (cytosol)
   Genes: hdu:HD_0245

3. Glutamate Racemase, EC 5.1.1.3
   L-Glutamate ⇌ D-Glutamate  (cytosol)
   Genes: hdu:HD_1906